Glycolysis in Pandoraea aquatica

Class: Carbohydrate degradation. Proteins placed by automatic annotation (unreviewed entries).

Sub-pathway: D-glyceraldehyde 3-phosphate and glycerone phosphate from D-glucose
Step 2 of 4: glucose-6-phosphate isomerase (EC 5.3.1.9). Genes: pgi (PAQ31011_00586, A0A5E4S7C3)
  alpha-D-glucose 6-phosphate = beta-D-fructose 6-phosphate [RHEA:11816]
Step 4 of 4: fructose-bisphosphate aldolase (EC 4.1.2.13). Genes: PAQ31011_03788 (A0A5E4XB61)
  beta-D-fructose 1,6-bisphosphate = D-glyceraldehyde 3-phosphate + dihydroxyacetone phosphate [RHEA:14729]

Sub-pathway: D-glyceraldehyde 3-phosphate from glycerone phosphate
Step 1 of 1: triose-phosphate isomerase (EC 5.3.1.1). Genes: tpiA (PAQ31011_03253, A0A5E4WFG0)
  D-glyceraldehyde 3-phosphate = dihydroxyacetone phosphate [RHEA:18585]

Sub-pathway: pyruvate from D-glyceraldehyde 3-phosphate
Step 2 of 5: phosphoglycerate kinase (EC 2.7.2.3). Genes: pgk (PAQ31011_03790, A0A5E4XBA4)
  (2R)-3-phosphoglycerate + ATP = (2R)-3-phospho-glyceroyl phosphate + ADP [RHEA:14801]
Step 3 of 5: phosphoglycerate mutase (2,3-diphosphoglycerate-dependent) (EC 5.4.2.11); phosphoglycerate mutase (2,3-diphosphoglycerate-independent) (EC 5.4.2.12). Genes: gpmA (PAQ31011_01667, A0A5E4TYT4)
  (2R)-2-phosphoglycerate = (2R)-3-phosphoglycerate [RHEA:15901]
Step 4 of 5: phosphopyruvate hydratase (EC 4.2.1.11). Genes: eno (PAQ31011_03231, A0A5E4WHH3)
  (2R)-2-phosphoglycerate = phosphoenolpyruvate + H2O [RHEA:10164]
Step 5 of 5: pyruvate kinase (EC 2.7.1.40). Genes: pykA (PAQ31011_03789, A0A5E4XB83)
  pyruvate + ATP = phosphoenolpyruvate + ADP + H(+) [RHEA:18157]
